Nucleotide salvage pathway in Eubacterium sp 3 1 31
Subsystem of AGORA2 Eubacterium sp 3 1 31, a genome-scale metabolic model of Eubacterium sp 3 1 31, version 2.01. It holds 4 reactions and 4 genes.

reaction | equation | compartment | EC | gene rule | PMID
Adenine Phosphoribosyltransferase | Adenine + 5-Phospho-alpha-D-ribose 1-diphosphate => AMP + Diphosphate | cytosol | 2.4.2.7, 2.4.2.8 | HMPREF0984_RS04545 | -
Guanine Phosphoribosyltransferase | Guanine + 5-Phospho-alpha-D-ribose 1-diphosphate => GMP + Diphosphate | cytosol | 2.4.2.22, 2.4.2.7, 2.4.2.8 | HMPREF0984_RS13420 | -
Hypoxanthine Phosphoribosyltransferase (Hypoxanthine) | Hypoxanthine + 5-Phospho-alpha-D-ribose 1-diphosphate => IMP + Diphosphate | cytosol | 2.4.2.8 | HMPREF0984_RS13420 | -
uracil phosphoribosyltransferase | 5-Phospho-alpha-D-ribose 1-diphosphate + uracil => Diphosphate + UMP | cytosol | 2.4.2.9 | HMPREF0984_RS09350 and (HMPREF0984_RS09350 or HMPREF0984_RS13280) | -